Pathway: Toluene degradation - Methylorubrum populi
KEGG pathway mpo00623
Organism: Methylorubrum populi (Prokaryotes > Bacteria > Alphaproteobacteria > Methylorubrum)
Derived from the reference map by orthology, which does not show that the pathway is active here.
Class: Metabolism > Xenobiotics biodegradation and metabolism

[Reactions]
  3-Chloro-2-methyldienelactone => 3-Chloro-2-methylmaleylacetate. 3-Chloro-2-methyldienelactone + H2O <=> 3-Chloro-2-methylmaleylacetate (R09220, EC 3.1.1.45). Catalysed by carboxymethylenebutenolidase: Mpop_1756.
  2-Chloro-5-methyl-cis-dienelactone => 2-Chloro-5-methylmaleylacetate. 2-Chloro-5-methyl-cis-dienelactone + H2O <=> 2-Chloro-5-methylmaleylacetate (R09222, EC 3.1.1.45). Catalysed by carboxymethylenebutenolidase: Mpop_1756.
